Roseitalea-porphyridii (paromita98/RECONSTRUCTION-OF-GENOME-SCALE-METABOLIC-MODEL): ethanolamine utilization
Organism: Roseitalea porphyridii
21 reactions and 3 genes.

1. ATP:acetate phosphotransferase (rxn00225_c0), EC 2.7.2.15, 2.7.2.1
   ATP + Acetate ⇌ ADP + Acetylphosphate  (cytosol)
   Genes: NZ_CP036532_1_2401420_2402550

2. acetyl-CoA:phosphate acetyltransferase (rxn00173_c0), EC 2.3.1.8
   Phosphate + Acetyl-CoA ⇌ CoA + Acetylphosphate  (cytosol)

3. Ethanol:NAD+ oxidoreductase (rxn00543_c0), EC 1.1.1.1
   NAD + Ethanol ⇌ H+ + NADH + Acetaldehyde  (cytosol)
   Genes: NZ_CP036532_1_1157772_1158878

4. acetaldehyde:NAD+ oxidoreductase (CoA-acetylating) (rxn00171_c0), EC 1.2.1.10
   NAD + CoA + Acetaldehyde ⇌ H+ + NADH + Acetyl-CoA  (cytosol)

5. Glycerol:NAD+ oxidoreductase (rxn00763_c0), EC 1.1.1.1
   NAD + Glycerol ⇌ H+ + NADH + D-Glyceraldehyde  (cytosol)
   Genes: NZ_CP036532_1_1157772_1158878

6. butanal:NAD+ oxidoreductase (CoA-acylating) (rxn00869_c0), EC 1.2.1.10
   NAD + CoA + Butanal ⇌ H+ + NADH + Butyryl-CoA  (cytosol)

7. Retinol:NAD+ oxidoreductase (rxn01530_c0), EC 1.1.1.105
   NAD + Retinol ⇌ H+ + NADH + Retinal  (cytosol)
   Genes: NZ_CP036532_1_1157772_1158878 or NZ_CP036532_1_3197642_3196818

8. Propane-1,3-diol:NAD+ 1-oxidoreductase (rxn01710_c0), EC 1.1.1.1
   H+ + NADH + Propanal ⇌ NAD + Optal  (cytosol)
   Genes: NZ_CP036532_1_1157772_1158878

9. Phenylethylalcohol:NAD+ oxidoreductase (rxn01902_c0), EC 1.1.1.1
   NAD + 2-phenylethanol ⇌ H+ + NADH + alpha-Tolualdehyde  (cytosol)
   Genes: NZ_CP036532_1_1157772_1158878

10. 4-Hydroxyphenylethanol:NAD+ oxidoreductase (rxn02996_c0), EC 1.1.1.1
   NAD + Tyrosol ⇌ H+ + NADH + 4-Hydroxyphenylacetaldehyde  (cytosol)
   Genes: NZ_CP036532_1_1157772_1158878

11. rxn03282 (rxn03282_c0), EC 1.1.1.1
   NAD + 5beta-Cholestane-3alpha,7alpha,26-triol ⇌ H+ + NADH + 3alpha,7alpha-Dihydroxy-5beta-cholestan-26-al  (cytosol)
   Genes: NZ_CP036532_1_1157772_1158878

12. 3,4-Dihydroxyphenylethyleneglycol:NAD+ oxidoreductase (rxn03333_c0), EC 1.1.1.1
   NAD + 3,4-Dihydroxyphenylethyleneglycol ⇌ H+ + NADH + 3,4-Dihydroxymandelaldehyde  (cytosol)
   Genes: NZ_CP036532_1_1157772_1158878

13. 3-Methylbutanol:NAD(P) oxidoreductase (rxn03955_c0), EC 1.1.1.1
   NAD + Isoamyl alcohol ⇌ H+ + NADH + 3-Methylbutanal  (cytosol)
   Genes: NZ_CP036532_1_1157772_1158878

14. 1-hydroxymethylnaphthalene:NAD+ oxidoreductase (rxn04726_c0), EC 1.1.1.1
   NAD + 1-Naphthalenemethanol ⇌ H+ + NADH + 1-Naphthaldehyde  (cytosol)
   Genes: NZ_CP036532_1_1157772_1158878

15. (2-naphthyl)methanol:NAD+ oxidoreductase (rxn04736_c0), EC 1.1.1.1
   NAD + (2-Naphthyl)methanol ⇌ H+ + NADH + 2-Naphthaldehyde  (cytosol)
   Genes: NZ_CP036532_1_1157772_1158878

16. Trichloroethanol:NAD+ oxidoreductase (rxn04908_c0), EC 1.1.1.1
   H+ + NADH + Chloral hydrate → H2O + NAD + Trichloroethanol  (cytosol)
   Genes: NZ_CP036532_1_1157772_1158878

17. alcophosphamide:NAD+ oxidoreductase (rxn11809_c0), EC 1.1.1.1
   H+ + NADH + Aldophosphamide ⇌ NAD + Alcophosphamide  (cytosol)
   Genes: NZ_CP036532_1_1157772_1158878

18. 2-phenyl-1,3-propanediol monocarbamate:NAD+ oxidoreductase (rxn11834_c0), EC 1.1.1.1
   NAD + 2-Phenyl-1,3-propanediol monocarbamate ⇌ H+ + NADH + 3-Carbamoyl-2-phenylpropionaldehyde  (cytosol)
   Genes: NZ_CP036532_1_1157772_1158878

19. 4-hydroxy-5-phenyltetrahydro-1,3-oxazin-2-one:NAD+ oxidoreductase (rxn11838_c0), EC 1.1.1.1
   NAD + 4-Hydroxy-5-phenyltetrahydro-1,3-oxazin-2-one ⇌ H+ + NADH + 5-Phenyl-1,3-oxazinane-2,4-dione  (cytosol)
   Genes: NZ_CP036532_1_1157772_1158878

20. trans-3-Chloro-2-propene-1-ol:NAD+ oxidoreductase (rxn14054_c0), EC 1.1.1.1
   NAD + trans-3-Chloro-2-propene-1-ol ⇌ H+ + NADH + 3-Chloroallyl aldehyde  (cytosol)
   Genes: NZ_CP036532_1_1157772_1158878

21. cis-3-Chloro-2-propene-1-ol:NAD+ oxidoreductase (rxn14089_c0), EC 1.1.1.1
   NAD + cis-3-Chloro-2-propene-1-ol ⇌ H+ + NADH + cis-3-Chloroallyl aldehyde  (cytosol)
   Genes: NZ_CP036532_1_1157772_1158878